Pathway: Autophagy - other - Hippoglossus stenolepis (Pacific halibut)
KEGG pathway hsp04136
Organism: Hippoglossus stenolepis (Pacific halibut) (Eukaryotes > Animals > Fishes > other Teleostei)
Genes are placed on KEGG's reference pathway by orthology. The organism may not use every step.
Class: Cellular Processes > Transport and catabolism

Autophagy is a degradative pathway for the removal of cytoplasmic materials in eukaryotic cells, and is characterized by the formation of a double-membrane structure called the autophagosome, either in a housekeeping capacity or during stress and senescence. The process of autophagy could be divided into several stages: induction, vesicle nucleation, elongation and closure, and fusion and digestion. Most essential autophagic machineries are conserved throughout eukaryotes (see map04140 for animals and map04138 for fungi). This map is for other eukaryotes including plants and protists, where autophagy related genes (ATGs) play similar roles in the life cycle. However, autophagy has been relatively less studied in lower eukaryotes.

## Interactions and regulation (reference wiring, genes placed by orthology)
- rptor binds mtor.
- mtor binds mlst8.
- The complex of rptor + mtor + mlst8 inhibits the complex of ulk2 + atg13 + atg101 by phosphorylation.
- The complex of rptor + mtor + mlst8 activates igbp1.
- igbp1 activates ppp2cab/118112244 [PPP2C]/118114732 [PPP2C].
- ppp2cab/118112244 [PPP2C]/118114732 [PPP2C] inhibits the complex of ulk2 + atg13 + atg101 by dephosphorylation.
- ulk2 activates atg13.
- atg13 binds atg101.
- pik3c3 activates 1-Phosphatidyl-D-myo-inositol by phosphorylation.
- atg16l1 binds atg5.
- The complex of atg16l1 + atg5 indirectly activates gabarapa group (gabarapa, gabarapl2, 118111111 [GABARAP], zgc:92606).
- The complex of atg16l1 + atg5 activates atg3.
- atg3 activates gabarapa group.
- atg4b group (atg4b, atg4c, atg4da, 118123742 [ATG4]) activates gabarapa group.
- atg4b group inhibits the complex of gabarapa group + Phosphatidylethanolamine.
- atg7 activates gabarapa group.

## Genes
- pik3c3 (118102367): phosphatidylinositol 3-kinase catalytic subunit type 3 isoform X1 [K00914; EC 2.7.1.137]
- 118112244: serine/threonine-protein phosphatase 2A catalytic subunit alpha isoform [K04382; EC 3.1.3.16]
- 118114732: serine/threonine-protein phosphatase 2A catalytic subunit beta isoform [K04382; EC 3.1.3.16]
- ppp2cab (118122126): serine/threonine-protein phosphatase 2A catalytic subunit alpha isoform [K04382; EC 3.1.3.16]
- mtor (118110357): serine/threonine-protein kinase mTOR isoform X1 [K07203; EC 2.7.11.1]
- rptor (118125634): LOW QUALITY PROTEIN: regulatory-associated protein of mTOR [K07204]
- mlst8 (118100422): target of rapamycin complex subunit LST8 [K08266]
- ulk2 (118105883): serine/threonine-protein kinase ULK2 isoform X1 [K08269; EC 2.7.11.1]
- atg13 (118103559): autophagy-related protein 13 isoform X1 [K08331]
- pik3r4 (118113491): phosphoinositide 3-kinase regulatory subunit 4 [K08333; EC 2.7.11.1]
- becn1 (118100234): beclin-1 [K08334]
- atg7 (118105332): ubiquitin-like modifier-activating enzyme ATG7 [K08337]
- atg5 (118113818): autophagy protein 5 [K08339]
- gabarapa (118102348): GABA(A) receptor-associated protein a [K08341]
- gabarapl2 (118109233): gamma-aminobutyric acid receptor-associated protein-like 2 [K08341]
- 118111111: gamma-aminobutyric acid receptor-associated protein-like 2 [K08341]
- zgc:92606 (118113256): gamma-aminobutyric acid receptor-associated protein-like 1 [K08341]
- atg4b (118120913): cysteine protease ATG4B isoform X1 [K08342; EC 3.4.22.-]
- atg4c (118121430): cysteine protease ATG4C [K08342; EC 3.4.22.-]
- atg4da (118123727): cysteine protease atg4da isoform X1 [K08342; EC 3.4.22.-]
- 118123742: cysteine protease atg4da-like [K08342; EC 3.4.22.-]
- atg3 (118103425): ubiquitin-like-conjugating enzyme ATG3 isoform X1 [K08343]
- igbp1 (118112215): immunoglobulin-binding protein 1 [K17606]
- atg10 (118117741): ubiquitin-like-conjugating enzyme ATG10 [K17888]
- atg16l1 (118106158): autophagy-related protein 16-1 isoform X1 [K17890]
- atg2a (118112797): autophagy-related protein 2 homolog A [K17906]
- 118116106: autophagy-related protein 2 homolog B isoform X1 [K17906]
- atg9a (118116434): autophagy-related protein 9A isoform X1 [K17907]
- atg9b (118118240): autophagy-related protein 9B [K17907]
- 118100629: WD repeat domain phosphoinositide-interacting protein 1 [K17908]
- wipi1 (118123200): WD repeat domain phosphoinositide-interacting protein 1 isoform X1 [K17908]
- wipi2 (118124026): WD repeat domain phosphoinositide-interacting protein 2 isoform X1 [K17908]
- atg101 (118122052): autophagy-related protein 101 [K19730]
